A KEGG organism pathway
Organism: Methylomonas paludis (Prokaryotes > Bacteria > other Gammaproteobacteria > Methylomonas)
The steps and any description are KEGG's general ones. This genome's genes are matched to them by orthology.

Reaction sequence 1:
1) Pyruvate => (S)-2-Acetolactate. (S)-2-Acetolactate + CO2 <=> 2 Pyruvate (R00226, EC 2.2.1.6). Catalysed by acetolactate synthase I/II/III large subunit: KEF85_01865, KEF85_09280; acetolactate synthase I/III small subunit: ilvN (KEF85_01860).
2) (S)-2-Acetolactate <=> 3-Hydroxy-3-methyl-2-oxobutanoic acid (R05071, EC 1.1.1.86). Catalysed by ketol-acid reductoisomerase: ilvC (KEF85_01855).
3) 3-Hydroxy-3-methyl-2-oxobutanoic acid <=> (R)-2,3-Dihydroxy-3-methylbutanoate. (R)-2,3-Dihydroxy-3-methylbutanoate + NADP+ <=> 3-Hydroxy-3-methyl-2-oxobutanoic acid + NADPH + H+ (R04440, EC 1.1.1.86). Catalysed by ketol-acid reductoisomerase: ilvC.
- Alternative to steps 2-3: (S)-2-Acetolactate => (R)-2,3-Dihydroxy-3-methylbutanoate. (R)-2,3-Dihydroxy-3-methylbutanoate + NADP+ <=> (S)-2-Acetolactate + NADPH + H+ (R04439, EC 1.1.1.86). Catalysed by ketol-acid reductoisomerase: ilvC.
4) (R)-2,3-Dihydroxy-3-methylbutanoate => 3-Methyl-2-oxobutanoic acid. (R)-2,3-Dihydroxy-3-methylbutanoate <=> 3-Methyl-2-oxobutanoic acid + H2O (R04441, EC 4.2.1.9). Catalysed by dihydroxy-acid dehydratase: ilvD (KEF85_11040).
5) 3-Methyl-2-oxobutanoic acid => L-Valine. L-Valine + 2-Oxoglutarate <=> 3-Methyl-2-oxobutanoic acid + L-Glutamate (R01214, EC 2.6.1.42). Catalysed by branched-chain amino acid aminotransferase: KEF85_01800.
6) New starting compound: 2-Oxobutanoate => (S)-2-Aceto-2-hydroxybutanoate. Pyruvate + 2-Oxobutanoate <=> (S)-2-Aceto-2-hydroxybutanoate + CO2 (R08648, EC 2.2.1.6). Catalysed by acetolactate synthase I/II/III large subunit: KEF85_01865, KEF85_09280; acetolactate synthase I/III small subunit: ilvN.
7) (S)-2-Aceto-2-hydroxybutanoate <=> (R)-3-Hydroxy-3-methyl-2-oxopentanoate (R05069, EC 1.1.1.86). Catalysed by ketol-acid reductoisomerase: ilvC.
8) (R)-3-Hydroxy-3-methyl-2-oxopentanoate <=> (R)-2,3-Dihydroxy-3-methylpentanoate. (R)-2,3-Dihydroxy-3-methylpentanoate + NADP+ <=> (R)-3-Hydroxy-3-methyl-2-oxopentanoate + NADPH + H+ (R05068, EC 1.1.1.86). Catalysed by ketol-acid reductoisomerase: ilvC.
9) (R)-2,3-Dihydroxy-3-methylpentanoate => (S)-3-Methyl-2-oxopentanoic acid. (R)-2,3-Dihydroxy-3-methylpentanoate <=> (S)-3-Methyl-2-oxopentanoic acid + H2O (R05070, EC 4.2.1.9). Catalysed by dihydroxy-acid dehydratase: ilvD.
10) (S)-3-Methyl-2-oxopentanoic acid => L-Isoleucine. L-Isoleucine + 2-Oxoglutarate <=> (S)-3-Methyl-2-oxopentanoic acid + L-Glutamate (R02199, EC 2.6.1.42). Catalysed by branched-chain amino acid aminotransferase: KEF85_01800.

Reaction sequence 2:
1) 3-Methyl-2-oxobutanoic acid + Acetyl-CoA => alpha-Isopropylmalate. alpha-Isopropylmalate + CoA <=> Acetyl-CoA + 3-Methyl-2-oxobutanoic acid + H2O (R01213, EC 2.3.3.13). Catalysed by 2-isopropylmalate synthase: KEF85_01840, KEF85_15560.
2) alpha-Isopropylmalate <=> (2R,3S)-3-Isopropylmalate. alpha-Isopropylmalate <=> 2-Isopropylmaleate + H2O (R03968, EC 4.2.1.33). Catalysed by 3-isopropylmalate/(R)-2-methylmalate dehydratase large subunit: leuC (KEF85_00755); 3-isopropylmalate/(R)-2-methylmalate dehydratase small subunit: leuD (KEF85_00750). Then: (2R,3S)-3-Isopropylmalate <=> 2-Isopropylmaleate + H2O (R04001, EC 4.2.1.33). Catalysed by 3-isopropylmalate/(R)-2-methylmalate dehydratase large subunit: leuC; 3-isopropylmalate/(R)-2-methylmalate dehydratase small subunit: leuD.
3) (2R,3S)-3-Isopropylmalate => 4-Methyl-2-oxopentanoate. (2R,3S)-3-Isopropylmalate + NAD+ <=> (2S)-2-Isopropyl-3-oxosuccinate + NADH + H+ (R04426, EC 1.1.1.85). Catalysed by 3-isopropylmalate dehydrogenase: leuB (KEF85_00745). Then: 4-Methyl-2-oxopentanoate + CO2 <=> (2S)-2-Isopropyl-3-oxosuccinate (R01652). Non-enzymatic.

Reaction sequence 3 (genes listed for only part of it):
1) Pyruvate => (R)-2-Methylmalate. Reaction R07399. No gene is listed for this step.
2) (R)-2-Methylmalate => 2-Methylmaleate. (R)-2-Methylmalate <=> 2-Methylmaleate + H2O (R03896, EC 4.2.1.35). Catalysed by 3-isopropylmalate/(R)-2-methylmalate dehydratase large subunit: leuC; 3-isopropylmalate/(R)-2-methylmalate dehydratase small subunit: leuD.
3) 2-Methylmaleate => D-erythro-3-Methylmalate. 2-Methylmaleate + H2O <=> D-erythro-3-Methylmalate (R03898, EC 4.2.1.35). Catalysed by 3-isopropylmalate/(R)-2-methylmalate dehydratase large subunit: leuC; 3-isopropylmalate/(R)-2-methylmalate dehydratase small subunit: leuD.
4) D-erythro-3-Methylmalate => 2-Oxobutanoate. 2-Oxobutanoate + CO2 + NADH + H+ <=> D-erythro-3-Methylmalate + NAD+ (R00994, EC 1.1.1.85). Catalysed by 3-isopropylmalate dehydrogenase: leuB.

Further reactions:
- L-Threonine => 2-Oxobutanoate. L-Threonine <=> 2-Oxobutanoate + Ammonia (R00996, EC 4.3.1.19). Catalysed by threonine dehydratase: ilvA (KEF85_03540).
- L-Leucine <=> 4-Methyl-2-oxopentanoate. L-Leucine + 2-Oxoglutarate <=> 4-Methyl-2-oxopentanoate + L-Glutamate (R01090, EC 2.6.1.42). Catalysed by branched-chain amino acid aminotransferase: KEF85_01800.

This pathway is Valine, leucine and isoleucine biosynthesis - Methylomonas paludis.
KEGG pathway mpad00290
Class: Metabolism > Amino acid metabolism

Modules complete in this genome:
- Valine/isoleucine biosynthesis, pyruvate => valine / 2-oxobutanoate => isoleucine (M00019)
- Isoleucine biosynthesis, threonine => 2-oxobutanoate => isoleucine (M00570)
- Leucine biosynthesis, 2-oxoisovalerate => 2-oxoisocaproate (M00432)
